MapMan bin: RNA processing > pre-mRNA splicing > U2-type-intron-specific major spliceosome > U2 small nuclear ribonucleoprotein particle (snRNP) > pre-mRNA splicing factor (SF1)
Species: Micromonas commoda
Database: MapMan bin assignment (PLAZA 5.0)
Identifier: 16.2.1.2.9
Parent bin: RNA processing > pre-mRNA splicing > U2-type-intron-specific major spliceosome > U2 small nuclear ribonucleoprotein particle (snRNP)

Genes assigned to this bin (3):
- MCO02G211
- MCO03G145
- MCO16G068
